Protein biosynthesis > ribosome biogenesis > rRNA biosynthesis > ITS1 rRNA removal > assembly factor (BRX1)
Zostera marina, MapMan bin assignment (PLAZA 5.0)

Identifier: 17.1.1.8.1
Parent bin: Protein biosynthesis > ribosome biogenesis > rRNA biosynthesis > ITS1 rRNA removal

Genes assigned to this bin (1):
- Zosma06g10050
